Organism: Segatella salivae DSM 15606. Proteins placed by automatic annotation (unreviewed entries).

Sub-pathway: N(1)-(5-phospho-D-ribosyl)glycinamide from 5-phospho-alpha-D-ribose 1-diphosphate
Step 2 of 2: phosphoribosylamine--glycine ligase (EC 6.3.4.13). Genes: purD (HMPREF9420_0907, E6MN39)
  5-phospho-beta-D-ribosylamine + glycine + ATP = N(1)-(5-phospho-beta-D-ribosyl)glycinamide + ADP + phosphate + H(+) [RHEA:17453]

Sub-pathway: N(2)-formyl-N(1)-(5-phospho-D-ribosyl)glycinamide from N(1)-(5-phospho-D-ribosyl)glycinamide (formate route)
Step 1 of 1: phosphoribosylglycinamide formyltransferase 2 (EC 6.3.1.21). Genes: purT (HMPREF9420_1002, E6MND4)
  N(1)-(5-phospho-beta-D-ribosyl)glycinamide + formate + ATP = N(2)-formyl-N(1)-(5-phospho-beta-D-ribosyl)glycinamide + ADP + phosphate + H(+) [RHEA:24829]

Sub-pathway: 5-amino-1-(5-phospho-D-ribosyl)imidazole from N(2)-formyl-N(1)-(5-phospho-D-ribosyl)glycinamide
Step 1 of 2: phosphoribosylformylglycinamidine synthase (EC 6.3.5.3). Genes: purL (HMPREF9420_2567, E6MSU9)
  N(2)-formyl-N(1)-(5-phospho-beta-D-ribosyl)glycinamide + L-glutamine + ATP + H2O = 2-formamido-N(1)-(5-O-phospho-beta-D-ribosyl)acetamidine + L-glutamate + ADP + phosphate + H(+) [RHEA:17129]
Step 2 of 2: phosphoribosylformylglycinamidine cyclo-ligase (EC 6.3.3.1). Genes: purM (HMPREF9420_0255, E6ML88)
  2-formamido-N(1)-(5-O-phospho-beta-D-ribosyl)acetamidine + ATP = 5-amino-1-(5-phospho-beta-D-ribosyl)imidazole + ADP + phosphate + H(+) [RHEA:23032]

Sub-pathway: 5-amino-1-(5-phospho-D-ribosyl)imidazole-4-carboxylate from 5-amino-1-(5-phospho-D-ribosyl)imidazole (N5-CAIR route)
Step 2 of 2: 5-(carboxyamino)imidazole ribonucleotide mutase (EC 5.4.99.18). Genes: purE (HMPREF9420_1690, E6MQC2)
  5-carboxyamino-1-(5-phospho-D-ribosyl)imidazole + H(+) = 5-amino-1-(5-phospho-D-ribosyl)imidazole-4-carboxylate [RHEA:13193]

Sub-pathway: 5-amino-1-(5-phospho-D-ribosyl)imidazole-4-carboxamide from 5-amino-1-(5-phospho-D-ribosyl)imidazole-4-carboxylate
Step 1 of 2: phosphoribosylaminoimidazolesuccinocarboxamide synthase (EC 6.3.2.6). Genes: purC (HMPREF9420_0252, E6ML85)
  5-amino-1-(5-phospho-D-ribosyl)imidazole-4-carboxylate + L-aspartate + ATP = (2S)-2-[5-amino-1-(5-phospho-beta-D-ribosyl)imidazole-4-carboxamido]succinate + ADP + phosphate + 2 H(+) [RHEA:22628]
Step 2 of 2: adenylosuccinate lyase (EC 4.3.2.2). Genes: purB (HMPREF9420_2263, E6MRZ5)
  N(6)-(1,2-dicarboxyethyl)-AMP = fumarate + AMP [RHEA:16853]
  (2S)-2-[5-amino-1-(5-phospho-beta-D-ribosyl)imidazole-4-carboxamido]succinate = 5-amino-1-(5-phospho-beta-D-ribosyl)imidazole-4-carboxamide + fumarate [RHEA:23920]

Pathway: IMP biosynthesis via de novo pathway (purine metabolism) in Segatella salivae DSM 15606.
